L-proline biosynthesis in Kribbella amoyensis

Class: Amino-acid biosynthesis. Proteins placed by automatic annotation (unreviewed entries).

Sub-pathway: L-glutamate 5-semialdehyde from L-glutamate
Step 1 of 2: glutamate 5-kinase (EC 2.7.2.11). Genes: proB (FB561_3947, A0A561BV69)
  L-glutamate + ATP = L-glutamyl 5-phosphate + ADP [RHEA:14877]
Step 2 of 2: glutamate-5-semialdehyde dehydrogenase (EC 1.2.1.41). Genes: proA (FB561_3949, A0A561BV86)
  L-glutamate 5-semialdehyde + phosphate + NADP(+) = L-glutamyl 5-phosphate + NADPH + H(+) [RHEA:19541]

Sub-pathway: L-proline from L-glutamate 5-semialdehyde
Step 1 of 1: pyrroline-5-carboxylate reductase (EC 1.5.1.2). Genes: proC (FB561_0857, A0A561BLP2)
  L-proline + NADP(+) = (S)-1-pyrroline-5-carboxylate + NADPH + 2 H(+) [RHEA:14109]
  L-proline + NAD(+) = (S)-1-pyrroline-5-carboxylate + NADH + 2 H(+) [RHEA:14105]
